# Protein export - Kluyvera intermedia
KEGG pathway kie03060
Organism: Kluyvera intermedia (Prokaryotes > Bacteria > Enterobacteria > Kluyvera)
Projected from a reference pathway through KEGG orthologs, so not all of it need apply to this organism.
Class: Genetic Information Processing > Folding, sorting and degradation

[Genes]
  secY (NCTC12125_04333): preprotein translocase subunit SecY [K03076]
  secE (NCTC12125_03532): Preprotein translocase subunit SecE [K03073]
  secG (NCTC12125_04449): Preprotein translocase band 1 subunit [K03075]
  secD (NCTC12125_02628): preprotein translocase subunit SecD [K03072]
  secF (NCTC12125_02627): preprotein translocase subunit SecF [K03074]
  yajC (NCTC12125_02629): preprotein translocase subunit YajC [K03210]
  yidC (NCTC12125_03791): Oxa1Ec [K03217]
  secB (NCTC12125_03952): Protein-export protein SecB [K03071]
  secM (NCTC12125_02939): Secretion monitor precursor [K13301]
  ffh (NCTC12125_00101): p48 [K03106; EC 3.6.5.4]
  ftsY_2 (NCTC12125_04178): Cell division protein FtsY [K03110]
  ftsY_3 (NCTC12125_04179): Cell division protein FtsY [K03110]
  tatA_2 (NCTC12125_03559): Sec-independent protein translocase protein TatA [K03116]
  tatB (NCTC12125_03558): Sec-independent protein translocase protein TatB [K03117]
  tatC (NCTC12125_03557): Sec-independent protein translocase protein TatC [K03118]
  tatA_1 (NCTC12125_01837): Sec-independent protein translocase protein TatA [K03425]
  tatE (NCTC12125_02349): Sec-independent protein translocase protein TatE [K03425]
  lepB (NCTC12125_00151): Signal peptidase I [K03100; EC 3.4.21.89]
  lspA (NCTC12125_03009): Lipoprotein signal peptidase [K03101; EC 3.4.23.36]
